Pathway: Biosynthesis of various plant secondary metabolites - Halorientalis sp. IM1011
KEGG pathway hali00999
Organism: Halorientalis sp. IM1011 (Prokaryotes > Archaea > Methanobacteriota > Halorientalis)
Derived from the reference map by orthology, which does not show that the pathway is active here.
Class: Metabolism > Biosynthesis of other secondary metabolites

Reactions:
L-Methionine => S-Adenosyl-L-methionine. Orthophosphate + Diphosphate + S-Adenosyl-L-methionine <=> ATP + L-Methionine + H2O (R00177, EC 2.5.1.6). Catalysed by S-adenosylmethionine synthetase: BV210_16530.
3-Dehydroshikimate => 3,5-Dehydroshikimate. 3-Dehydroshikimate + NADP+ <=> 3,5-Dehydroshikimate + NADPH + H+ (R12885, EC 1.1.1.25). Catalysed by shikimate dehydrogenase: BV210_03865.
